# Glycolysis / Gluconeogenesis - Aeoliella mucimassa
KEGG pathway amuc00010
Organism: Aeoliella mucimassa (Prokaryotes > Bacteria > Planctomycetota > Aeoliella)
Derived from the reference map by orthology, which does not show that the pathway is active here.
Only part of this genome's gene assignments is listed here.
Class: Metabolism > Carbohydrate metabolism

[Glycolysis (Embden-Meyerhof pathway), glucose => pyruvate (module M00001, complete in this genome)]
(1) alpha-D-Glucose => alpha-D-Glucose 6-phosphate. ATP + alpha-D-Glucose <=> ADP + alpha-D-Glucose 6-phosphate (R01786, EC 2.7.1.2). Catalysed by glucokinase: nagK (Pan181_22140), glcK (Pan181_52530), Pan181_53730.
(2) alpha-D-Glucose 6-phosphate <=> D-Fructose 6-phosphate (R13199, EC 5.3.1.9). Catalysed by glucose-6-phosphate isomerase: pgi (Pan181_22020).
(3) D-Fructose 6-phosphate => D-Fructose 1,6-bisphosphate. ATP + D-Fructose 6-phosphate <=> ADP + D-Fructose 1,6-bisphosphate (R00756, EC 2.7.1.11). Catalysed by 6-phosphofructokinase 1: pfkA_3 (Pan181_53110); ATP-dependent phosphofructokinase / diphosphate-dependent phosphofructokinase: pfkA_1 (Pan181_25470), pfkA_2 (Pan181_40720), pfkA1 (Pan181_43710).
(4) D-Fructose 1,6-bisphosphate <=> Glycerone phosphate + D-Glyceraldehyde 3-phosphate (R01068, EC 4.1.2.13). Catalysed by fructose-bisphosphate aldolase, class II: fda (Pan181_44540).
(5) Glycerone phosphate <=> D-Glyceraldehyde 3-phosphate. Reaction R01015.
(6) D-Glyceraldehyde 3-phosphate <=> 3-Phospho-D-glyceroyl phosphate. D-Glyceraldehyde 3-phosphate + Orthophosphate + NAD+ <=> 3-Phospho-D-glyceroyl phosphate + NADH + H+ (R01061, EC 1.2.1.12). Catalysed by glyceraldehyde 3-phosphate dehydrogenase (phosphorylating): gapA (Pan181_52950).
(7) 3-Phospho-D-glyceroyl phosphate <=> 3-Phospho-D-glycerate. ATP + 3-Phospho-D-glycerate <=> ADP + 3-Phospho-D-glyceroyl phosphate (R01512, EC 2.7.2.3). Catalysed by phosphoglycerate kinase: pgk_tpi (Pan181_01920).
(8) 3-Phospho-D-glycerate <=> 2-Phospho-D-glycerate. 2-Phospho-D-glycerate <=> 3-Phospho-D-glycerate (R01518, EC 5.4.2.12). Catalysed by 2,3-bisphosphoglycerate-independent phosphoglycerate mutase: Pan181_12000.
(9) 2-Phospho-D-glycerate <=> Phosphoenolpyruvate. 2-Phospho-D-glycerate <=> Phosphoenolpyruvate + H2O (R00658, EC 4.2.1.11). Catalysed by enolase 1/2/3: eno (Pan181_17410).
(10) Phosphoenolpyruvate => Pyruvate. ATP + Pyruvate <=> ADP + Phosphoenolpyruvate (R00200, EC 2.7.1.40). Catalysed by pyruvate kinase: pyk_1 (Pan181_13960), pyk_2 (Pan181_14630).

[Gluconeogenesis, oxaloacetate => fructose-6P (module M00003, complete in this genome)]
(1) Oxaloacetate => Phosphoenolpyruvate. ATP + Oxaloacetate <=> ADP + Phosphoenolpyruvate + CO2 (R00341, EC 4.1.1.49). Catalysed by phosphoenolpyruvate carboxykinase (ATP): pckA (Pan181_39960).
(2) Phosphoenolpyruvate <=> 2-Phospho-D-glycerate. Reaction R00658 (eno), as in step 9 of module M00001.
(3) 2-Phospho-D-glycerate <=> 3-Phospho-D-glycerate. Reaction R01518 (Pan181_12000), as in step 8 of module M00001.
(4) 3-Phospho-D-glycerate <=> 3-Phospho-D-glyceroyl phosphate. Reaction R01512 (pgk_tpi), as in step 7 of module M00001.
(5) 3-Phospho-D-glyceroyl phosphate <=> D-Glyceraldehyde 3-phosphate. Reaction R01061 (gapA), as in step 6 of module M00001.
(6) D-Glyceraldehyde 3-phosphate <=> Glycerone phosphate. Reaction R01015.
(7) Glycerone phosphate + D-Glyceraldehyde 3-phosphate <=> D-Fructose 1,6-bisphosphate. Reaction R01068 (fda), as in step 4 of module M00001.
(8) D-Fructose 1,6-bisphosphate => D-Fructose 6-phosphate. D-Fructose 1,6-bisphosphate + H2O <=> D-Fructose 6-phosphate + Orthophosphate (R00762, EC 3.1.3.11). Catalysed by fructose-1,6-bisphosphatase I: fbp (Pan181_30410).

[Pyruvate oxidation, pyruvate => acetyl-CoA (module M00307, complete in this genome)]
(1) Pyruvate + Thiamin diphosphate => 2-(alpha-Hydroxyethyl)thiamine diphosphate. Pyruvate + Thiamin diphosphate <=> 2-(alpha-Hydroxyethyl)thiamine diphosphate + CO2 (R00014, EC 1.2.4.1). Catalysed by pyruvate dehydrogenase E1 component: aceE (Pan181_06820).
(2) 2-(alpha-Hydroxyethyl)thiamine diphosphate + Enzyme N6-(lipoyl)lysine <=> [Dihydrolipoyllysine-residue acetyltransferase] S-acetyldihydrolipoyllysine + Thiamin diphosphate (R03270, EC 1.2.4.1). Catalysed by pyruvate dehydrogenase E1 component: aceE.
(3) [Dihydrolipoyllysine-residue acetyltransferase] S-acetyldihydrolipoyllysine <=> Acetyl-CoA + Enzyme N6-(dihydrolipoyl)lysine. Acetyl-CoA + Enzyme N6-(dihydrolipoyl)lysine <=> CoA + [Dihydrolipoyllysine-residue acetyltransferase] S-acetyldihydrolipoyllysine (R02569, EC 2.3.1.12). Catalysed by pyruvate dehydrogenase E2 component (dihydrolipoyllysine-residue acetyltransferase): pdhC (Pan181_06830).
Alternative to steps 1-3: Pyruvate => Acetyl-CoA. Pyruvate + CoA + NAD+ <=> Acetyl-CoA + CO2 + NADH + H+ (R00209, EC 1.2.1.104). Catalysed by pyruvate dehydrogenase E1 component: aceE; dihydrolipoyl dehydrogenase: lpdA (Pan181_06810), lpd3 (Pan181_11730); pyruvate dehydrogenase E2 component (dihydrolipoyllysine-residue acetyltransferase): pdhC. Alternatively: 2 Reduced ferredoxin + Acetyl-CoA + CO2 + 2 H+ <=> 2 Oxidized ferredoxin + Pyruvate + CoA (R01196, EC 1.2.7.1, 1.2.7.11). Catalysed by 2-oxoglutarate/2-oxoacid ferredoxin oxidoreductase subunit alpha: korA (Pan181_49170); 2-oxoglutarate/2-oxoacid ferredoxin oxidoreductase subunit beta: korB (Pan181_49180); pyruvate-ferredoxin/flavodoxin oxidoreductase: nifJ (Pan181_30320). Alternatively: Pyruvate + CoA + Oxidized flavodoxin <=> Acetyl-CoA + CO2 + Reduced flavodoxin (R10866, EC 1.2.8.1). Catalysed by pyruvate-ferredoxin/flavodoxin oxidoreductase: nifJ.
(4) Enzyme N6-(dihydrolipoyl)lysine <=> Enzyme N6-(lipoyl)lysine. Enzyme N6-(dihydrolipoyl)lysine + NAD+ <=> Enzyme N6-(lipoyl)lysine + NADH + H+ (R07618, EC 1.8.1.4). Catalysed by dihydrolipoyl dehydrogenase: lpdA, lpd3.

[Further reactions]
alpha-D-Glucose <=> beta-D-Glucose (R01602, EC 5.1.3.3). Catalysed by aldose 1-epimerase: mro (Pan181_22530), galM (Pan181_23720).
beta-D-Glucose => beta-D-Glucose 6-phosphate. ATP + beta-D-Glucose <=> ADP + beta-D-Glucose 6-phosphate (R01600, EC 2.7.1.2). Catalysed by glucokinase: nagK, glcK, Pan181_53730.
alpha-D-Glucose 6-phosphate <=> beta-D-Glucose 6-phosphate (R02739, EC 5.3.1.9). Catalysed by glucose-6-phosphate isomerase: pgi.
alpha-D-Glucose 6-phosphate <=> beta-D-Fructose 6-phosphate (R02740, EC 5.3.1.9). Catalysed by glucose-6-phosphate isomerase: pgi.
D-Fructose 6-phosphate <=> D-Fructose 1,6-bisphosphate. Diphosphate + D-Fructose 6-phosphate <=> Orthophosphate + D-Fructose 1,6-bisphosphate (R00764, EC 2.7.1.90). Catalysed by ATP-dependent phosphofructokinase / diphosphate-dependent phosphofructokinase: pfkA_1, pfkA_2, pfkA1.
Pyruvate <=> Phosphoenolpyruvate. ATP + Pyruvate + Orthophosphate <=> AMP + Phosphoenolpyruvate + Diphosphate (R00206, EC 2.7.9.1). Catalysed by pyruvate, orthophosphate dikinase: ppdK (Pan181_48580).
Acetate => Acetyl-CoA. ATP + Acetate + CoA <=> AMP + Diphosphate + Acetyl-CoA (R00235, EC 6.2.1.1). Catalysed by acetyl-CoA synthetase: acsA (Pan181_40740).
Acetaldehyde <=> Acetate. Acetaldehyde + NAD+ + H2O <=> Acetate + NADH + H+ (R00710, EC 1.2.1.3). Catalysed by aldehyde dehydrogenase (NAD+): betB (Pan181_26470).
(S)-Lactate <=> Pyruvate. (S)-Lactate + NAD+ <=> Pyruvate + NADH + H+ (R00703, EC 1.1.1.27). Catalysed by L-lactate dehydrogenase: ldh_2 (Pan181_30000), ldh_3 (Pan181_43900).
Ethanol <=> Acetaldehyde. Ethanol + NADP+ <=> Acetaldehyde + NADPH + H+ (R00746, EC 1.1.1.2). Catalysed by alcohol dehydrogenase (NADP+): adhC2_1 (Pan181_11770), adhC2_2 (Pan181_28250).
Ethanol <=> Acetaldehyde. Ethanol + NAD+ <=> Acetaldehyde + NADH + H+ (R00754, EC 1.1.1.1). Catalysed by alcohol dehydrogenase: adhT (Pan181_21730).
D-Glucose 1-phosphate => alpha-D-Glucose. D-Glucose 1-phosphate + H2O <=> alpha-D-Glucose + Orthophosphate (R00947, EC 3.1.3.10). Catalysed by glucose-1-phosphatase: yihX (Pan181_11370).
D-Glucose 1-phosphate <=> alpha-D-Glucose 6-phosphate (R00959, EC 5.4.2.2). Catalysed by phosphoglucomutase: pgcA (Pan181_43190).

[Modules complete in this genome]
Glycolysis, core module involving three-carbon compounds (M00002)
Gluconeogenesis, oxaloacetate => fructose-6P (M00003)
Glycolysis (Embden-Meyerhof pathway), glucose => pyruvate (M00001)
Pyruvate oxidation, pyruvate => acetyl-CoA (M00307)
